Organism: Daucus carota
Source: MapMan bin assignment (PLAZA 5.0)

I catalytic components (2):
DCAR_019382, DCAR_020471

II catalytic components (2):
DCAR_004076, DCAR_016740

III catalytic components (3):
DCAR_018871, DCAR_022371, DCAR_012513

IV catalytic components (3):
DCAR_006765, DCAR_003109, DCAR_009948

V catalytic components (3):
DCAR_022342, DCAR_009948, DCAR_003109

I-V shared regulatory components (29):
DCAR_002773, DCAR_002838, DCAR_003218, DCAR_007422, DCAR_009510, DCAR_012060, DCAR_012421, DCAR_013218, DCAR_014263, DCAR_015642, DCAR_015754, DCAR_018174, DCAR_018638, DCAR_020548, DCAR_021072, DCAR_021998, DCAR_022384, DCAR_023347, DCAR_024224, DCAR_027008, DCAR_027270, DCAR_027272, DCAR_027533, DCAR_027954, DCAR_028413,
DCAR_028687, DCAR_028701, DCAR_030715, DCAR_031848

MapMan bin: RNA biosynthesis > DNA-dependent RNA polymerase (Pol) complexes
Identifier: 15.1
Parent bin: RNA biosynthesis
Child terms with annotated genes: RNA biosynthesis > DNA-dependent RNA polymerase (Pol) complexes > Pol I catalytic components (2); RNA biosynthesis > DNA-dependent RNA polymerase (Pol) complexes > Pol II catalytic components (2); RNA biosynthesis > DNA-dependent RNA polymerase (Pol) complexes > Pol III catalytic components (3); RNA biosynthesis > DNA-dependent RNA polymerase (Pol) complexes > Pol IV catalytic components (3); RNA biosynthesis > DNA-dependent RNA polymerase (Pol) complexes > Pol V catalytic components (3); RNA biosynthesis > DNA-dependent RNA polymerase (Pol) complexes > Pol I-V shared regulatory components (29)
